MapMan bin: RNA processing > organelle machinery > pre-mRNA splicing > plastidial RNA splicing > group-II intron splicing > splicing factor (PBF2)
Species: Tripterygium wilfordii
Database: MapMan bin assignment (PLAZA 5.0)
Identifier: 16.11.4.1.1.12
Parent bin: RNA processing > organelle machinery > pre-mRNA splicing > plastidial RNA splicing > group-II intron splicing

Genes assigned to this bin (1):
- TWI34G0744
